EMBL GEMs Brevibacillus laterosporus LMG 15441: Exchange and demand reactions
Organism: Brevibacillus laterosporus LMG 15441
164 reactions.

Boundary reactions, extracellular space, both ways: (S)-Propane-1,2-diol; D-Glucose; H2O; 2',3'-Cyclic AMP; 2',3'-Cyclic CMP; 2',3'-Cyclic GMP; 2',3'-Cyclic UMP; H+; 2 Hydroxymethyl phenol; 2-Phosphoglycolate; D-Glycerate 2-phosphate; L-Leucine; 3'-AMP; 3'-cmp; 3'-GMP; 3-Methylbutanoic acid; 3-Oxoadipate; L-alanine-D-glutamate-meso-2,6-diaminoheptanedioate; 3-Phospho-D-glycerate; 3'-UMP; 4-Hydroxybenzaldehyde; 4-Hydroxybenzoate; L-Alanine; Chloride; L-Arabinose; L Arabinitol; Acetaldehyde; N-Acetyl-D-glucosamine; Acetate; Phosphate; Riboflavin; Ammonium; Adenine; L-Malate; D-Alanyl-D-alanine; L-Cysteine; D-Alanine; L-Glutamine; L-Serine; L-Threonine; L-Arginine; Cys-Gly; D Arabinose; Fe3+; Arbutin; L-Lysine; L-Aspartate; Potassium; Cellobiose; Methanol; Alpha Methyl D glucoside; Beta Methylglucoside; Butyrate (n-C4:0); Benzaldehyde; Benzoate; Calcium; 1,5-Diaminopentane; Citrate; Magnesium; Mn2+; Co2+; Zinc; Succinate; Formate; Oxalate; CO2; Cu2+; Cu+; O2; L-Glutamate; Cytidine; Decanoate (n-C10:0); Deoxycytidine; Deoxyribose; D-Galacturonate; Ethanolamine; Ethanol; H2; Fe2+; Fe-enterobactin; D-Fructose; Fumarate; D-Glucosamine; Reduced glutathione; D-Gluconate; D-Glucuronate; Glycerol 3-phosphate; Glycerol; Oxidized glutathione; Hydrogen peroxide; Guanine; Hydrogen sulfide; L-Histidine; 4-Hydroxyphenylacetate; Hydroquinone; Hypoxanthine; Hexanoate (n-C6:0); Taurine; L-Isoleucine; Indole; Myo-Inositol; Lactose; L-Lactate; D-Mannose; Two linked disacharide pentapeptide murein units (uncrosslinked, middle of chain); Two disacharide linked murein units, pentapeptide crosslinked tetrapeptide (A2pm->D-ala) (middle of chain); Two disacharide linked murein units, pentapeptide corsslinked tripeptide (A2pm->A2pm) (middle of chain); Three linked disacharide pentapeptide murein units (uncrosslinked, middle of chain); Three disacharide linked murein units (pentapeptide crosslinked tetrapeptide (A2pm->D-ala) tetrapeptide corsslinked tetrapeptide (A2pm->D-ala)) (middle of chain); Two disacharide linked murein units, tetrapeptide corsslinked tetrapeptide (A2pm->D-ala) (middle of chain); Three disacharide linked murein units (tetrapeptide crosslinked tetrapeptide (A2pm->D-ala) & tetrapeptide corsslinked tetrapeptide (A2pm->D-ala)) (middle of chain); Two linked disacharide pentapeptide and tetrapeptide murein units (uncrosslinked, middle of chain); Two linked disacharide tetrapeptide murein units (uncrosslinked, middle of chain); Two linked disacharide tetrapeptide and tripeptide murein units (uncrosslinked, middle of chain); Two linked disacharide pentapeptide and tripeptide murein units (uncrosslinked, middle of chain); Melibiose; L-Methionine; D-Mannitol; Molybdate; Undecaprenyl-diphospho-N-acetylmuramoyl-(N-acetylglucosamine)-L-ala-D-glu-meso-2,6-diaminopimeloyl-D-ala-D-ala; Undecaprenyl diphosphate; Nitrogen; Nitrite; Nitrate; Nitric oxide; Uridine; Undecaprenyl diphosphate galactose-rhamnose-mannose-abequose-acetyl; Octanoate (n-C8:0); L Ornithine; Phenylacetic acid; Phthiocerol dimycocerosate A (Mtb); Phosphoenolpyruvate; Propionate (n-C3:0); Putrescine; Pyruvate; Sulfate; Urate; L-Valine; Raffinose; Spermidine; D-Ribose; Salmochelin-S4; Salicin; Sulfite; Sulfur; Sucrose; Sulfoacetate; L-tartrate; Thymidine; Toluene.

Boundary reactions, extracellular space, both ways: Trehalose; Thiosulfate; Undecaprenyl phosphate; Uracil; Xanthine; L-Xylulose.

Boundary reactions, cytosol, leaves the system: P-Cresol; 4-Hydroxy-benzyl alcohol; 5'-deoxyribose; Heme O; Lipoate (protein bound); Molybdate; Oxamate; Siroheme.